Transport, Outer Membrane in Ferrovum myxofaciens P3G
Subsystem of EMBL GEMs Ferrovum myxofaciens P3G, a genome-scale metabolic model of Ferrovum myxofaciens P3G. It holds 13 reactions and 7 genes.
The model file names no subsystems; reactions are grouped by the subsystem or pathway that their identifiers have in BiGG, VMH, KEGG or MetaCyc, so a group may be only a fragment of its pathway.

1. 3-methylbutanoic acid transport via diffusion (extracellular to periplasm)
   3-Methylbutanoic acid [extracellular space] <=> 3-Methylbutanoic acid [periplasm]
   Genes: HO274_RS04485 [WP_031596385_1]

2. 4-Hydroxybenzoate transport (extracellular)
   4-Hydroxybenzoate [extracellular space] <=> 4-Hydroxybenzoate [periplasm]
   Genes: HO274_RS04485 [WP_031596385_1]

3. Fe-enterobactin transport via ton system (extracellular)
   Fe-enterobactin [extracellular space] + H+ [periplasm] => H+ [cytosol] + Fe-enterobactin [periplasm]

4. Guanine transport via diffusion (extracellular to periplasm)
   Guanine [extracellular space] <=> Guanine [periplasm]
   Genes: HO274_RS04485 [WP_031596385_1]

5. Isobutyrate transport via diffusion (extracellular to periplasm)
   Isobutyrate [extracellular space] <=> Isobutyrate [periplasm]
   Genes: HO274_RS04485 [WP_031596385_1]

6. KDO(2)-lipid IV A transport via vector (periplasm to extracellular)
   KDO(2)-lipid IV(A) [periplasm] => KDO(2)-lipid IV(A) [extracellular space]

7. Oxalate:Formate antiporter (extracellular to periplasm)
   Oxalate [extracellular space] <=> Oxalate [periplasm]
   Genes: HO274_RS04485 [WP_031596385_1]

8. Salmochelin S4 Fe III transport via ton system extracellular
   H+ [periplasm] + Salmochelin-S4-Fe-III [extracellular space] => H+ [cytosol] + Salmochelin-S4-Fe-III [periplasm]

9. Toluene  outer membrane porin transport
   Toluene [extracellular space] <=> Toluene [periplasm]
   Genes: HO274_RS04485 [WP_031596385_1]

10. Novobiocin transport via diffusion (extracellular to periplasm)
   Novobiocin [extracellular space] <=> Novobiocin [periplasm]
   Genes: none (spontaneous)

11. Novobiocin transport via TolC system
   H+ [periplasm] + Novobiocin [periplasm] => H+ [cytosol] + Novobiocin [extracellular space]
   Genes: (WP_031596278.1 and WP_051862211.1 and WP_051862287.1) or (WP_031596278.1 and WP_051862211.1 and WP_084189906.1) or (WP_031596974.1 and WP_051862211.1 and WP_051862287.1) or (WP_051862210.1 and WP_051862211.1 and WP_051862287.1)

12. Rifampin transport via diffusion (extracellular to periplasm)
   Rifampin [extracellular space] <=> Rifampin [periplasm]
   Genes: none (spontaneous)

13. Rifampin transport via TolC system
   H+ [periplasm] + Rifampin [periplasm] => H+ [cytosol] + Rifampin [extracellular space]
   Genes: (WP_031596278.1 and WP_051862211.1 and WP_051862287.1) or (WP_031596278.1 and WP_051862211.1 and WP_084189906.1) or (WP_031596974.1 and WP_051862211.1 and WP_051862287.1) or (WP_051862210.1 and WP_051862211.1 and WP_051862287.1)